LPS lipid A biosynthesis in Nocardia macrotermitis

Class: Bacterial outer membrane biogenesis. Proteins placed by automatic annotation (unreviewed entries).

Member: UDP-N-acetylglucosamine diphosphorylase (EC 2.7.7.23); glucosamine-1-phosphate N-acetyltransferase (EC 2.3.1.157). Genes: glmU (NRB20_27780, A0A7K0D1T7)
  N-acetyl-alpha-D-glucosamine 1-phosphate + UTP + H(+) = UDP-N-acetyl-alpha-D-glucosamine + diphosphate [RHEA:13509]
  alpha-D-glucosamine 1-phosphate + acetyl-CoA = N-acetyl-alpha-D-glucosamine 1-phosphate + CoA + H(+) [RHEA:13725]
